MapMan bin: Vesicle trafficking > ER export trafficking > Coat protein II (COPII) coatomer machinery > coat protein recruiting > Sar1-GTPase-regulating protein (Sec16)
Species: Oryza sativa ssp. indica
Database: MapMan bin assignment (PLAZA 5.0)
Identifier: 22.1.1.2.3
Parent bin: Vesicle trafficking > ER export trafficking > Coat protein II (COPII) coatomer machinery > coat protein recruiting

Genes assigned to this bin (2):
- OsR498G0202813300.01
- OsR498G0611478600.01
